Anaplerotic Reactions in Caloramator australicus RC3
Subsystem of EMBL GEMs Caloramator australicus RC3, a genome-scale metabolic model of Caloramator australicus RC3. It holds 5 reactions and 4 genes.
The model file names no subsystems; reactions are grouped by the subsystem or pathway that their identifiers have in BiGG, VMH, KEGG or MetaCyc, so a group may be only a fragment of its pathway.

reaction | equation | compartment | EC | gene rule | PMID
Malic enzyme (NAD) | L-Malate + NAD+ => CO2 + NADH + Pyruvate | cytosol | 1.1.1.39 | WP_008907483.1 | -
Malic enzyme (NADP) | L-Malate + NADP+ => CO2 + NADPH + Pyruvate | cytosol | 1.1.1.40 | WP_008907483.1 | -
Inorganic diphosphatase | H2O + Diphosphate => H+ + 2 Phosphate | cytosol | 3.6.1.1 | WP_008908587.1 or WP_008908597.1 | -
Inorganic triphosphatase | H2O + Inorganic triphosphate => H+ + Phosphate + Diphosphate | cytosol | 3.6.1.25 | WP_008908587.1 | -
Phosphoenolpyruvate carboxykinase | ATP + Oxaloacetate => ADP + CO2 + Phosphoenolpyruvate | cytosol | 4.1.1.49 | WP_008909354.1 | -